# Protein biosynthesis > ribosome biogenesis > small ribosomal subunit (SSU) > SSU proteome > component eS1

Organism: Spirodela polyrhiza
Source: MapMan bin assignment (MapMan store resource 545)

Genes assigned to this bin (2):
- spipo2g0099300
- spipo9g0020700

Identifier: 17.1.3.1.1
Parent bin: Protein biosynthesis > ribosome biogenesis > small ribosomal subunit (SSU) > SSU proteome
